Transport, extracellular in Planktothrix paucivesiculata PCC 9631
Subsystem of EMBL GEMs Planktothrix paucivesiculata PCC 9631, a genome-scale metabolic model of Planktothrix paucivesiculata PCC 9631. It holds 19 reactions and 9 genes.
The model file names no subsystems; reactions are grouped by the subsystem or pathway that their identifiers have in BiGG, VMH, KEGG or MetaCyc, so a group may be only a fragment of its pathway.

- Acetaldehyde [extracellular space] <=> Acetaldehyde [cytosol]. Acetaldehyde reversible transport, spontaneous (no gene).
- 1,5-Diaminopentane [cytosol] + H+ [extracellular space] + L-Lysine [extracellular space] => H+ [cytosol] + L-Lysine [cytosol] + 1,5-Diaminopentane [extracellular space]. Lysine/Cadaverine antiporter, no gene assigned.
- CO2 [extracellular space] <=> CO2 [cytosol]. CO2 transporter via diffusion, spontaneous (no gene).
- Deoxycytidine [extracellular space] + H+ [extracellular space] => Deoxycytidine [cytosol] + H+ [cytosol]. Deoxycytidine transport in via proton symport, encoded by WP_083621108.1.
- H+ [extracellular space] + D-Lactate [extracellular space] <=> H+ [cytosol] + D-Lactate [cytosol]. D lactate transport via proton symport, encoded by WP_083619980.1.
- Glycolate [extracellular space] + H+ [extracellular space] <=> Glycolate [cytosol] + H+ [cytosol]. Glycolate transport via proton symport, reversible, encoded by WP_083619980.1.
- Guanine [extracellular space] + H+ [extracellular space] => Guanine [cytosol] + H+ [cytosol]. Guanine reversible transport via proton symport, encoded by WP_083622319.1.
- H2O [extracellular space] <=> H2O [cytosol]. H2O transport via diffusion, encoded by WP_083617280.1 (can also be spontaneous).
- Hydrogen sulfide [extracellular space] <=> Hydrogen sulfide [cytosol]. H2St, spontaneous (no gene).
- H+ [extracellular space] + Hypoxanthine [extracellular space] => H+ [cytosol] + Hypoxanthine [cytosol]. Hypoxanthine reversible transport via proton symport, encoded by WP_083622319.1.
- H+ [extracellular space] + Potassium [extracellular space] => H+ [cytosol] + Potassium [cytosol]. Potassium reversible transport  via proton symport, encoded by WP_083618022.1.
- H+ [extracellular space] + L-Lactate [extracellular space] <=> H+ [cytosol] + L-Lactate [cytosol]. L lactate reversible transport via proton symport, encoded by WP_083619980.1.
- Ammonium [extracellular space] <=> Ammonium [cytosol]. Ammonia reversible transport, encoded by WP_083617275.1 (can also be spontaneous).
- O2 [extracellular space] <=> O2 [cytosol]. O2 transport  diffusion, spontaneous (no gene).
- H+ [extracellular space] + Phosphate [extracellular space] <=> H+ [cytosol] + Phosphate [cytosol]. Phosphate reversible transport via symport, encoded by WP_083618289.1.
- Ornithine [cytosol] + Putrescine [extracellular space] <=> Putrescine [cytosol] + Ornithine [extracellular space]. Putrescine/ornithine antiporter, encoded by WP_083617431.1.
- 2 Sodium [extracellular space] + Sulfate [extracellular space] => 2 Sodium [cytosol] + Sulfate [cytosol]. SO4t4 2, encoded by WP_083619181.1.
- Spermidine [cytosol] + H+ [extracellular space] => H+ [cytosol] + Spermidine [extracellular space]. Spermidine transport out via proton antiport, no gene assigned.
- H+ [extracellular space] + Uridine [extracellular space] => H+ [cytosol] + Uridine [cytosol]. Uridine transport in via proton symport, encoded by WP_083621108.1.